Organism: Oryza nivara
Source: PlantRegMap (part 5 of 7)
Method: promoter scan with the factor's binding motif, no further support

Genes with the motif in their promoter, continued:
ONIVA06G13350, ONIVA06G13370, ONIVA06G13530, ONIVA06G13560, ONIVA06G13570, ONIVA06G13580, ONIVA06G13630, ONIVA06G13640, ONIVA06G13660, ONIVA06G13670, ONIVA06G13690, ONIVA06G13730, ONIVA06G13740, ONIVA06G13760, ONIVA06G13770, ONIVA06G13810, ONIVA06G13840, ONIVA06G13940, ONIVA06G13950, ONIVA06G13980, ONIVA06G13990, ONIVA06G14010, ONIVA06G14020, ONIVA06G14250, ONIVA06G14300,
ONIVA06G14320, ONIVA06G14360, ONIVA06G14370, ONIVA06G14380, ONIVA06G14390, ONIVA06G14400, ONIVA06G14460, ONIVA06G14500, ONIVA06G14510, ONIVA06G14550, ONIVA06G14560, ONIVA06G14570, ONIVA06G14580, ONIVA06G14630, ONIVA06G14660, ONIVA06G14710, ONIVA06G14720, ONIVA06G14730, ONIVA06G14740, ONIVA06G14750, ONIVA06G14760, ONIVA06G14870, ONIVA06G14880, ONIVA06G14900, ONIVA06G14920,
ONIVA06G14930, ONIVA06G14980, ONIVA06G15000, ONIVA06G15020, ONIVA06G15060, ONIVA06G15110, ONIVA06G15120, ONIVA06G15190, ONIVA06G15230, ONIVA06G15240, ONIVA06G15260, ONIVA06G15270, ONIVA06G15280, ONIVA06G15300, ONIVA06G15310, ONIVA06G15320, ONIVA06G15330, ONIVA06G15340, ONIVA06G15370, ONIVA06G15400, ONIVA06G15440, ONIVA06G15460, ONIVA06G15470, ONIVA06G15520, ONIVA06G15570,
ONIVA06G15670, ONIVA06G15690, ONIVA06G15700, ONIVA06G15710, ONIVA06G15740, ONIVA06G15780, ONIVA06G15820, ONIVA06G15870, ONIVA06G15890, ONIVA06G15940, ONIVA06G15970, ONIVA06G16000, ONIVA06G16020, ONIVA06G16040, ONIVA06G16150, ONIVA06G16220, ONIVA06G16240, ONIVA06G16260, ONIVA06G16270, ONIVA06G16340, ONIVA06G16370, ONIVA06G16400, ONIVA06G16450, ONIVA06G16580, ONIVA06G16600,
ONIVA06G16670, ONIVA06G16690, ONIVA06G16710, ONIVA06G16720, ONIVA06G16730, ONIVA06G16750, ONIVA06G16780, ONIVA06G16840, ONIVA06G16910, ONIVA06G16930, ONIVA06G16940, ONIVA06G17070, ONIVA06G17100, ONIVA06G17150, ONIVA06G17160, ONIVA06G17180, ONIVA06G17240, ONIVA06G17270, ONIVA06G17280, ONIVA06G17330, ONIVA06G17360, ONIVA06G17390, ONIVA06G17450, ONIVA06G17470, ONIVA06G17560,
ONIVA06G17610, ONIVA06G17620, ONIVA06G17640, ONIVA06G17670, ONIVA06G17760, ONIVA06G17910, ONIVA06G17930, ONIVA06G17950, ONIVA06G17970, ONIVA06G18040, ONIVA06G18060, ONIVA06G18090, ONIVA06G18140, ONIVA06G18150, ONIVA06G18180, ONIVA06G18240, ONIVA06G18280, ONIVA06G18290, ONIVA06G18340, ONIVA06G18410, ONIVA06G18440, ONIVA06G18460, ONIVA06G18470, ONIVA06G18500, ONIVA06G18520,
ONIVA06G18570, ONIVA06G18600, ONIVA06G18620, ONIVA06G18650, ONIVA06G18730, ONIVA06G18760, ONIVA06G18780, ONIVA06G18790, ONIVA06G18870, ONIVA06G18910, ONIVA06G18950, ONIVA06G18970, ONIVA06G18980, ONIVA06G19000, ONIVA06G19010, ONIVA06G19020, ONIVA06G19030, ONIVA06G19040, ONIVA06G19070, ONIVA06G19090, ONIVA06G19150, ONIVA06G19160, ONIVA06G19200, ONIVA06G19210, ONIVA06G19260,
ONIVA06G19280, ONIVA06G19320, ONIVA06G19330, ONIVA06G19360, ONIVA06G19380, ONIVA06G19390, ONIVA06G19410, ONIVA06G19500, ONIVA06G19520, ONIVA06G19560, ONIVA06G19580, ONIVA06G19610, ONIVA06G19640, ONIVA06G19650, ONIVA06G19690, ONIVA06G19700, ONIVA06G19750, ONIVA06G19760, ONIVA06G19790, ONIVA06G19800, ONIVA06G19850, ONIVA06G19910, ONIVA06G19950, ONIVA06G20020, ONIVA06G20050,
ONIVA06G20080, ONIVA06G20130, ONIVA06G20150, ONIVA06G20160, ONIVA06G20170, ONIVA06G20210, ONIVA06G20220, ONIVA06G20230, ONIVA06G20260, ONIVA06G20270, ONIVA06G20380, ONIVA06G20390, ONIVA06G20420, ONIVA06G20510, ONIVA06G20520, ONIVA06G20530, ONIVA06G20560, ONIVA06G20610, ONIVA06G20630, ONIVA06G20650, ONIVA06G20660, ONIVA06G20670, ONIVA06G20680, ONIVA06G20690, ONIVA06G20710,
ONIVA06G20730, ONIVA06G20780, ONIVA06G20800, ONIVA06G20840, ONIVA06G20850, ONIVA06G20860, ONIVA06G20910, ONIVA06G20940, ONIVA06G20950, ONIVA06G20960, ONIVA06G21030, ONIVA06G21060, ONIVA06G21160, ONIVA06G21220, ONIVA06G21230, ONIVA06G21240, ONIVA06G21270, ONIVA06G21310, ONIVA06G21400, ONIVA06G21420, ONIVA06G21450, ONIVA06G21460, ONIVA06G21480, ONIVA06G21540, ONIVA06G21550,
ONIVA06G21580, ONIVA06G21600, ONIVA06G21630, ONIVA06G21640, ONIVA06G21650, ONIVA06G21660, ONIVA06G21670, ONIVA06G21700, ONIVA06G21710, ONIVA06G21730, ONIVA06G21750, ONIVA06G21760, ONIVA06G21770, ONIVA06G21790, ONIVA06G21840, ONIVA06G21860, ONIVA06G21880, ONIVA06G22000, ONIVA06G22010, ONIVA06G22080, ONIVA06G22100, ONIVA06G22110, ONIVA06G22170, ONIVA06G22200, ONIVA06G22210,
ONIVA06G22270, ONIVA06G22280, ONIVA06G22300, ONIVA06G22310, ONIVA06G22330, ONIVA06G22340, ONIVA06G22360, ONIVA06G22390, ONIVA06G22420, ONIVA06G22440, ONIVA06G22460, ONIVA06G22470, ONIVA06G22520, ONIVA06G22530, ONIVA06G22540, ONIVA06G22550, ONIVA06G22580, ONIVA06G22600, ONIVA06G22660, ONIVA06G22690, ONIVA06G22740, ONIVA06G22750, ONIVA06G22760, ONIVA06G22770, ONIVA06G22790,
ONIVA06G22830, ONIVA06G22840, ONIVA06G22850, ONIVA06G22880, ONIVA06G22930, ONIVA06G22980, ONIVA06G23010, ONIVA06G23020, ONIVA06G23040, ONIVA06G23060, ONIVA06G23170, ONIVA06G23180, ONIVA06G23190, ONIVA06G23220, ONIVA06G23300, ONIVA06G23390, ONIVA06G23500, ONIVA06G23650, ONIVA06G23680, ONIVA06G23700, ONIVA06G23720, ONIVA06G23770, ONIVA06G23780, ONIVA06G23790, ONIVA06G23830,
ONIVA06G23840, ONIVA06G23860, ONIVA06G23880, ONIVA06G23890, ONIVA06G23900, ONIVA06G23910, ONIVA06G23920, ONIVA06G23930, ONIVA06G23950, ONIVA06G23960, ONIVA06G23980, ONIVA06G24050, ONIVA06G24070, ONIVA06G24090, ONIVA06G24100, ONIVA06G24120, ONIVA06G24130, ONIVA06G24140, ONIVA06G24200, ONIVA06G24210, ONIVA06G24260, ONIVA06G24280, ONIVA06G24310, ONIVA06G24330, ONIVA06G24470,
ONIVA06G24490, ONIVA06G24500, ONIVA06G24540, ONIVA06G24590, ONIVA06G24680, ONIVA06G24700, ONIVA06G24710, ONIVA06G24720, ONIVA06G24730, ONIVA06G24740, ONIVA06G24750, ONIVA06G24790, ONIVA06G24840, ONIVA06G24900, ONIVA06G24960, ONIVA06G24980, ONIVA06G25040, ONIVA06G25050, ONIVA06G25060, ONIVA06G25090, ONIVA06G25100, ONIVA06G25110, ONIVA06G25140, ONIVA06G25150, ONIVA06G25180,
ONIVA06G25190, ONIVA06G25210, ONIVA06G25220, ONIVA06G25240, ONIVA06G25250, ONIVA06G25260, ONIVA06G25280, ONIVA06G25290, ONIVA06G25320, ONIVA06G25340, ONIVA06G25390, ONIVA06G25400, ONIVA06G25410, ONIVA06G25420, ONIVA06G25450, ONIVA06G25480, ONIVA06G25500, ONIVA06G25510, ONIVA06G25580, ONIVA06G25590, ONIVA06G25620, ONIVA06G25630, ONIVA06G25680, ONIVA06G25710, ONIVA06G25720,
ONIVA06G25730, ONIVA06G25760, ONIVA06G25790, ONIVA06G25850, ONIVA06G25860, ONIVA06G25870, ONIVA06G25880, ONIVA06G25890, ONIVA06G25910, ONIVA06G25920, ONIVA06G25930, ONIVA06G25950, ONIVA06G25960, ONIVA06G26010, ONIVA06G26040, ONIVA06G26050, ONIVA06G26060, ONIVA06G26100, ONIVA06G26110, ONIVA06G26120, ONIVA06G26130, ONIVA06G26140, ONIVA06G26150, ONIVA06G26170, ONIVA06G26180,
ONIVA06G26220, ONIVA06G26230, ONIVA06G26270, ONIVA06G26290, ONIVA06G26310, ONIVA06G26360, ONIVA06G26370, ONIVA06G26380, ONIVA06G26400, ONIVA06G26440, ONIVA06G26450, ONIVA06G26510, ONIVA06G26530, ONIVA06G26540, ONIVA06G26550, ONIVA06G26610, ONIVA06G26640, ONIVA06G26680, ONIVA06G26740, ONIVA06G26750, ONIVA06G26770, ONIVA06G26780, ONIVA06G26790, ONIVA06G26800, ONIVA06G26820,
ONIVA06G26830, ONIVA06G26840, ONIVA06G26920, ONIVA06G26950, ONIVA06G26960, ONIVA06G26990, ONIVA06G27080, ONIVA06G27100, ONIVA06G27140, ONIVA06G27170, ONIVA06G27180, ONIVA06G27190, ONIVA06G27200, ONIVA06G27230, ONIVA06G27250, ONIVA06G27260, ONIVA06G27270, ONIVA06G27280, ONIVA06G27410, ONIVA06G27480, ONIVA06G27490, ONIVA06G27500, ONIVA06G27530, ONIVA06G27550, ONIVA06G27560,
ONIVA06G27570, ONIVA06G27590, ONIVA06G27610, ONIVA06G27620, ONIVA06G27630, ONIVA06G27640, ONIVA06G27650, ONIVA06G27670, ONIVA06G27710, ONIVA06G27730, ONIVA06G27810, ONIVA06G27900, ONIVA06G27930, ONIVA06G27940, ONIVA06G27950, ONIVA06G27960, ONIVA06G27990, ONIVA06G28000, ONIVA06G28020, ONIVA06G28040, ONIVA06G28050, ONIVA06G28070, ONIVA06G28080, ONIVA06G28090, ONIVA06G28110,
ONIVA06G28190, ONIVA06G28220, ONIVA06G28230, ONIVA06G28240, ONIVA06G28260, ONIVA06G28270, ONIVA06G28290, ONIVA06G28300, ONIVA06G28320, ONIVA06G28350, ONIVA06G28360, ONIVA06G28370, ONIVA06G28410, ONIVA06G28440, ONIVA06G28500, ONIVA06G28510, ONIVA06G28520, ONIVA06G28530, ONIVA06G28540, ONIVA06G28570, ONIVA06G28610, ONIVA06G28640, ONIVA06G28700, ONIVA06G28720, ONIVA06G28750,
ONIVA06G28760, ONIVA06G28820, ONIVA06G28850, ONIVA06G28860, ONIVA06G28880, ONIVA06G28910, ONIVA06G28920, ONIVA06G28940, ONIVA06G28960, ONIVA06G29020, ONIVA06G29060, ONIVA06G29110, ONIVA06G29130, ONIVA06G29140, ONIVA06G29170, ONIVA06G29230, ONIVA06G29250, ONIVA06G29270, ONIVA06G29300, ONIVA06G29320, ONIVA06G29360, ONIVA06G29400, ONIVA06G29420, ONIVA06G29450, ONIVA06G29490,
ONIVA06G29540, ONIVA06G29560, ONIVA06G29570, ONIVA06G29580, ONIVA06G29590, ONIVA06G29620, ONIVA06G29630, ONIVA06G29670, ONIVA06G29710, ONIVA06G29720, ONIVA06G29730, ONIVA06G29790, ONIVA06G29850, ONIVA06G29870, ONIVA06G29890, ONIVA06G29900, ONIVA06G29910, ONIVA06G29960, ONIVA06G30000, ONIVA06G30010, ONIVA06G30020, ONIVA06G30040, ONIVA06G30050, ONIVA06G30070, ONIVA06G30130,
ONIVA06G30150, ONIVA06G30240, ONIVA06G30260, ONIVA06G30270, ONIVA06G30280, ONIVA06G30470, ONIVA06G30500, ONIVA06G30520, ONIVA06G30540, ONIVA06G30560, ONIVA06G30590, ONIVA06G30630, ONIVA06G30720, ONIVA06G30730, ONIVA06G30770, ONIVA06G30780, ONIVA06G30790, ONIVA06G30830, ONIVA06G30850, ONIVA06G30870, ONIVA06G30880, ONIVA06G30930, ONIVA06G31010, ONIVA06G31020, ONIVA06G31090,
ONIVA06G31120, ONIVA06G31130, ONIVA06G31180, ONIVA06G31190, ONIVA06G31200, ONIVA06G31280, ONIVA06G31290, ONIVA06G31320, ONIVA06G31370, ONIVA06G31380, ONIVA06G31400, ONIVA06G31420, ONIVA06G31450, ONIVA06G31500, ONIVA06G31510, ONIVA06G31540, ONIVA07G00020, ONIVA07G00040, ONIVA07G00120, ONIVA07G00130, ONIVA07G00240, ONIVA07G00260, ONIVA07G00270, ONIVA07G00280, ONIVA07G00290,
ONIVA07G00330, ONIVA07G00350, ONIVA07G00390, ONIVA07G00450, ONIVA07G00460, ONIVA07G00470, ONIVA07G00520, ONIVA07G00530, ONIVA07G00540, ONIVA07G00550, ONIVA07G00580, ONIVA07G00590, ONIVA07G00610, ONIVA07G00620, ONIVA07G00630, ONIVA07G00640, ONIVA07G00650, ONIVA07G00670, ONIVA07G00690, ONIVA07G00710, ONIVA07G00720, ONIVA07G00760, ONIVA07G00780, ONIVA07G00870, ONIVA07G00920,
ONIVA07G00950, ONIVA07G00960, ONIVA07G00970, ONIVA07G00980, ONIVA07G01040, ONIVA07G01050, ONIVA07G01130, ONIVA07G01160, ONIVA07G01170, ONIVA07G01180, ONIVA07G01190, ONIVA07G01260, ONIVA07G01290, ONIVA07G01300, ONIVA07G01310, ONIVA07G01340, ONIVA07G01360, ONIVA07G01380, ONIVA07G01390, ONIVA07G01400, ONIVA07G01450, ONIVA07G01500, ONIVA07G01530, ONIVA07G01540, ONIVA07G01620,
ONIVA07G01640, ONIVA07G01650, ONIVA07G01660, ONIVA07G01670, ONIVA07G01680, ONIVA07G01700, ONIVA07G01710, ONIVA07G01760, ONIVA07G01770, ONIVA07G01810, ONIVA07G01870, ONIVA07G01880, ONIVA07G01900, ONIVA07G01950, ONIVA07G01980, ONIVA07G02040, ONIVA07G02050, ONIVA07G02070, ONIVA07G02080, ONIVA07G02090, ONIVA07G02110, ONIVA07G02130, ONIVA07G02140, ONIVA07G02190, ONIVA07G02210,
ONIVA07G02220, ONIVA07G02230, ONIVA07G02240, ONIVA07G02260, ONIVA07G02300, ONIVA07G02340, ONIVA07G02360, ONIVA07G02380, ONIVA07G02420, ONIVA07G02430, ONIVA07G02460, ONIVA07G02470, ONIVA07G02480, ONIVA07G02490, ONIVA07G02510, ONIVA07G02570, ONIVA07G02580, ONIVA07G02630, ONIVA07G02660, ONIVA07G02670, ONIVA07G02710, ONIVA07G02720, ONIVA07G02730, ONIVA07G02740, ONIVA07G02780,
ONIVA07G02790, ONIVA07G02800, ONIVA07G02810, ONIVA07G02830, ONIVA07G02860, ONIVA07G02920, ONIVA07G02950, ONIVA07G02960, ONIVA07G02990, ONIVA07G03000, ONIVA07G03090, ONIVA07G03100, ONIVA07G03120, ONIVA07G03160, ONIVA07G03180, ONIVA07G03210, ONIVA07G03230, ONIVA07G03250, ONIVA07G03260, ONIVA07G03280, ONIVA07G03310, ONIVA07G03320, ONIVA07G03340, ONIVA07G03350, ONIVA07G03360,
ONIVA07G03370, ONIVA07G03380, ONIVA07G03390, ONIVA07G03430, ONIVA07G03460, ONIVA07G03500, ONIVA07G03560, ONIVA07G03600, ONIVA07G03650, ONIVA07G03670, ONIVA07G03680, ONIVA07G03730, ONIVA07G03740, ONIVA07G03750, ONIVA07G03760, ONIVA07G03770, ONIVA07G03780, ONIVA07G03800, ONIVA07G03820, ONIVA07G03900, ONIVA07G03910, ONIVA07G03940, ONIVA07G03950, ONIVA07G03960, ONIVA07G03990,
ONIVA07G04000, ONIVA07G04010, ONIVA07G04020, ONIVA07G04060, ONIVA07G04100, ONIVA07G04110, ONIVA07G04140, ONIVA07G04200, ONIVA07G04230, ONIVA07G04240, ONIVA07G04320, ONIVA07G04360, ONIVA07G04460, ONIVA07G04530, ONIVA07G04580, ONIVA07G04650, ONIVA07G04680, ONIVA07G04740, ONIVA07G04760, ONIVA07G04770, ONIVA07G04810, ONIVA07G04830, ONIVA07G04870, ONIVA07G04890, ONIVA07G04920,
ONIVA07G04930, ONIVA07G04940, ONIVA07G04950, ONIVA07G05030, ONIVA07G05050, ONIVA07G05070, ONIVA07G05090, ONIVA07G05100, ONIVA07G05110, ONIVA07G05130, ONIVA07G05150, ONIVA07G05200, ONIVA07G05210, ONIVA07G05230, ONIVA07G05240, ONIVA07G05270, ONIVA07G05310, ONIVA07G05320, ONIVA07G05350, ONIVA07G05380, ONIVA07G05390, ONIVA07G05410, ONIVA07G05430, ONIVA07G05470, ONIVA07G05520,
ONIVA07G05530, ONIVA07G05540, ONIVA07G05550, ONIVA07G05560, ONIVA07G05570, ONIVA07G05580, ONIVA07G05650, ONIVA07G05730, ONIVA07G05750, ONIVA07G05760, ONIVA07G05780, ONIVA07G05810, ONIVA07G05820, ONIVA07G05920, ONIVA07G05930, ONIVA07G05960, ONIVA07G06010, ONIVA07G06050, ONIVA07G06120, ONIVA07G06150, ONIVA07G06230, ONIVA07G06260, ONIVA07G06280, ONIVA07G06290, ONIVA07G06340,
ONIVA07G06360, ONIVA07G06390, ONIVA07G06400, ONIVA07G06430, ONIVA07G06460, ONIVA07G06480, ONIVA07G06490, ONIVA07G06500, ONIVA07G06510, ONIVA07G06540, ONIVA07G06560, ONIVA07G06620, ONIVA07G06630, ONIVA07G06660, ONIVA07G06670, ONIVA07G06690, ONIVA07G06710, ONIVA07G06770, ONIVA07G06780, ONIVA07G06790, ONIVA07G06800, ONIVA07G06860, ONIVA07G06910, ONIVA07G06940, ONIVA07G06950,
ONIVA07G06980, ONIVA07G07030, ONIVA07G07070, ONIVA07G07090, ONIVA07G07120, ONIVA07G07130, ONIVA07G07150, ONIVA07G07180, ONIVA07G07190, ONIVA07G07200, ONIVA07G07220, ONIVA07G07230, ONIVA07G07270, ONIVA07G07280, ONIVA07G07290, ONIVA07G07320, ONIVA07G07330, ONIVA07G07340, ONIVA07G07350, ONIVA07G07380, ONIVA07G07390, ONIVA07G07400, ONIVA07G07420, ONIVA07G07490, ONIVA07G07500,
ONIVA07G07530, ONIVA07G07570, ONIVA07G07590, ONIVA07G07650, ONIVA07G07660, ONIVA07G07690, ONIVA07G07720, ONIVA07G07730, ONIVA07G07750, ONIVA07G07770, ONIVA07G07850, ONIVA07G07890, ONIVA07G07970, ONIVA07G07990, ONIVA07G08030, ONIVA07G08060, ONIVA07G08120, ONIVA07G08140, ONIVA07G08160, ONIVA07G08170, ONIVA07G08200, ONIVA07G08220, ONIVA07G08230, ONIVA07G08290, ONIVA07G08330,
ONIVA07G08390, ONIVA07G08400, ONIVA07G08410, ONIVA07G08420, ONIVA07G08430, ONIVA07G08520, ONIVA07G08560, ONIVA07G08610, ONIVA07G08620, ONIVA07G08640, ONIVA07G08690, ONIVA07G08740, ONIVA07G08750, ONIVA07G08780, ONIVA07G08830, ONIVA07G08890, ONIVA07G08950, ONIVA07G09030, ONIVA07G09050, ONIVA07G09080, ONIVA07G09100, ONIVA07G09110, ONIVA07G09150, ONIVA07G09180, ONIVA07G09190,
ONIVA07G09220, ONIVA07G09260, ONIVA07G09270, ONIVA07G09290, ONIVA07G09320, ONIVA07G09340, ONIVA07G09350, ONIVA07G09360, ONIVA07G09370, ONIVA07G09390, ONIVA07G09400, ONIVA07G09420, ONIVA07G09430, ONIVA07G09500, ONIVA07G09510, ONIVA07G09530, ONIVA07G09540, ONIVA07G09550, ONIVA07G09570, ONIVA07G09580, ONIVA07G09600, ONIVA07G09620, ONIVA07G09680, ONIVA07G09720, ONIVA07G09820,
ONIVA07G09930, ONIVA07G09940, ONIVA07G09950, ONIVA07G10020, ONIVA07G10050, ONIVA07G10070, ONIVA07G10090, ONIVA07G10150, ONIVA07G10200, ONIVA07G10250, ONIVA07G10260, ONIVA07G10320, ONIVA07G10360, ONIVA07G10380, ONIVA07G10400, ONIVA07G10560, ONIVA07G10590, ONIVA07G10600, ONIVA07G10690, ONIVA07G10740, ONIVA07G10750, ONIVA07G10760, ONIVA07G10770, ONIVA07G10780, ONIVA07G10800,
ONIVA07G10830, ONIVA07G10840, ONIVA07G10860, ONIVA07G10920, ONIVA07G10990, ONIVA07G11120, ONIVA07G11150, ONIVA07G11170, ONIVA07G11180, ONIVA07G11200, ONIVA07G11220, ONIVA07G11290, ONIVA07G11300, ONIVA07G11340, ONIVA07G11360, ONIVA07G11420, ONIVA07G11430, ONIVA07G11440, ONIVA07G11490, ONIVA07G11610, ONIVA07G11620, ONIVA07G11700, ONIVA07G11780, ONIVA07G11850, ONIVA07G11870,
ONIVA07G11880, ONIVA07G11890, ONIVA07G11910, ONIVA07G11920, ONIVA07G11940, ONIVA07G11950, ONIVA07G11960, ONIVA07G11980, ONIVA07G11990, ONIVA07G12000, ONIVA07G12020, ONIVA07G12100, ONIVA07G12120, ONIVA07G12140, ONIVA07G12220, ONIVA07G12230, ONIVA07G12270, ONIVA07G12290, ONIVA07G12300, ONIVA07G12320, ONIVA07G12370, ONIVA07G12390, ONIVA07G12450, ONIVA07G12460, ONIVA07G12490,
ONIVA07G12610, ONIVA07G12630, ONIVA07G12640, ONIVA07G12670, ONIVA07G12700, ONIVA07G12710, ONIVA07G12760, ONIVA07G12780, ONIVA07G12790, ONIVA07G12820, ONIVA07G12880, ONIVA07G12950, ONIVA07G12960, ONIVA07G13030, ONIVA07G13040, ONIVA07G13050, ONIVA07G13110, ONIVA07G13140, ONIVA07G13150, ONIVA07G13160, ONIVA07G13210, ONIVA07G13240, ONIVA07G13290, ONIVA07G13310, ONIVA07G13320,
ONIVA07G13330, ONIVA07G13350, ONIVA07G13570, ONIVA07G13600, ONIVA07G13620, ONIVA07G13670, ONIVA07G13680, ONIVA07G13730, ONIVA07G13870, ONIVA07G13880, ONIVA07G13890, ONIVA07G13960, ONIVA07G14110, ONIVA07G14120, ONIVA07G14160, ONIVA07G14170, ONIVA07G14220, ONIVA07G14230, ONIVA07G14240, ONIVA07G14260, ONIVA07G14300, ONIVA07G14310, ONIVA07G14340, ONIVA07G14360, ONIVA07G14370,
ONIVA07G14380, ONIVA07G14400, ONIVA07G14410, ONIVA07G14470, ONIVA07G14480, ONIVA07G14510, ONIVA07G14520, ONIVA07G14530, ONIVA07G14550, ONIVA07G14590, ONIVA07G14610, ONIVA07G14690, ONIVA07G14720, ONIVA07G14750, ONIVA07G14760, ONIVA07G14810, ONIVA07G14820, ONIVA07G14880, ONIVA07G14910, ONIVA07G14990, ONIVA07G15140, ONIVA07G15180, ONIVA07G15190, ONIVA07G15210, ONIVA07G15220,
ONIVA07G15230, ONIVA07G15260, ONIVA07G15290, ONIVA07G15350, ONIVA07G15400, ONIVA07G15410, ONIVA07G15440, ONIVA07G15460, ONIVA07G15480, ONIVA07G15490, ONIVA07G15500, ONIVA07G15510, ONIVA07G15520, ONIVA07G15530, ONIVA07G15610, ONIVA07G15620, ONIVA07G15640, ONIVA07G15690, ONIVA07G15850, ONIVA07G15880, ONIVA07G15890, ONIVA07G15900, ONIVA07G15910, ONIVA07G15940, ONIVA07G15990,
ONIVA07G16030, ONIVA07G16060, ONIVA07G16130, ONIVA07G16170, ONIVA07G16220, ONIVA07G16230, ONIVA07G16240, ONIVA07G16260, ONIVA07G16280, ONIVA07G16300, ONIVA07G16320, ONIVA07G16350, ONIVA07G16420, ONIVA07G16470, ONIVA07G16480, ONIVA07G16490, ONIVA07G16510, ONIVA07G16520, ONIVA07G16540, ONIVA07G16640, ONIVA07G16660, ONIVA07G16680, ONIVA07G16700, ONIVA07G16720, ONIVA07G16730,
ONIVA07G16750, ONIVA07G16770, ONIVA07G16790, ONIVA07G16850, ONIVA07G16860, ONIVA07G16890, ONIVA07G16920, ONIVA07G16930, ONIVA07G16980, ONIVA07G16990, ONIVA07G17020, ONIVA07G17030, ONIVA07G17110, ONIVA07G17130, ONIVA07G17170, ONIVA07G17210, ONIVA07G17230, ONIVA07G17280, ONIVA07G17320, ONIVA07G17370, ONIVA07G17400, ONIVA07G17420, ONIVA07G17480, ONIVA07G17490, ONIVA07G17510,
ONIVA07G17520, ONIVA07G17540, ONIVA07G17550, ONIVA07G17560, ONIVA07G17580, ONIVA07G17640, ONIVA07G17660, ONIVA07G17670, ONIVA07G17680, ONIVA07G17690, ONIVA07G17720, ONIVA07G17770, ONIVA07G17800, ONIVA07G17810, ONIVA07G17830, ONIVA07G17860, ONIVA07G17920, ONIVA07G17940, ONIVA07G17970, ONIVA07G17980, ONIVA07G17990, ONIVA07G18080, ONIVA07G18120, ONIVA07G18130, ONIVA07G18140,
ONIVA07G18180, ONIVA07G18190, ONIVA07G18300, ONIVA07G18350, ONIVA07G18390, ONIVA07G18410, ONIVA07G18460, ONIVA07G18500, ONIVA07G18510, ONIVA07G18520, ONIVA07G18530, ONIVA07G18630, ONIVA07G18660, ONIVA07G18700, ONIVA07G18720, ONIVA07G18730, ONIVA07G18750, ONIVA07G18760, ONIVA07G18770, ONIVA07G18810, ONIVA07G18820, ONIVA07G18830, ONIVA07G18850, ONIVA07G18890, ONIVA07G18920,
ONIVA07G18970, ONIVA07G18980, ONIVA07G18990, ONIVA07G19030, ONIVA07G19040, ONIVA07G19060, ONIVA07G19080, ONIVA07G19100, ONIVA07G19110, ONIVA07G19230, ONIVA07G19300, ONIVA07G19330, ONIVA07G19340, ONIVA07G19360, ONIVA07G19370, ONIVA07G19420, ONIVA07G19440, ONIVA07G19490, ONIVA07G19500, ONIVA07G19530, ONIVA07G19550, ONIVA07G19580, ONIVA07G19590, ONIVA07G19610, ONIVA07G19620,
ONIVA07G19640, ONIVA07G19670, ONIVA07G19800, ONIVA07G19840, ONIVA07G19850, ONIVA07G19860, ONIVA07G19920, ONIVA07G19930, ONIVA07G19960, ONIVA07G19970, ONIVA07G19980, ONIVA07G19990, ONIVA07G20010, ONIVA07G20040, ONIVA07G20050, ONIVA07G20060, ONIVA07G20070, ONIVA07G20110, ONIVA07G20160, ONIVA07G20180, ONIVA07G20220, ONIVA07G20240, ONIVA07G20250, ONIVA07G20260, ONIVA07G20280,
ONIVA07G20320, ONIVA07G20330, ONIVA07G20350, ONIVA07G20370, ONIVA07G20380, ONIVA07G20390, ONIVA07G20450, ONIVA07G20470, ONIVA07G20480, ONIVA07G20490, ONIVA07G20580, ONIVA07G20660, ONIVA07G20670, ONIVA07G20680, ONIVA07G20720, ONIVA07G20740, ONIVA07G20770, ONIVA07G20790, ONIVA07G20810, ONIVA07G20830, ONIVA07G20850, ONIVA07G20860, ONIVA07G20870, ONIVA07G20900, ONIVA07G20920,
ONIVA07G20930, ONIVA07G21050, ONIVA07G21070, ONIVA07G21120, ONIVA07G21130, ONIVA07G21210, ONIVA07G21240, ONIVA07G21290, ONIVA07G21300, ONIVA07G21320, ONIVA07G21370, ONIVA07G21400, ONIVA07G21410, ONIVA07G21420, ONIVA07G21430, ONIVA07G21440, ONIVA07G21450, ONIVA07G21460, ONIVA07G21570, ONIVA07G21590, ONIVA07G21600, ONIVA07G21620, ONIVA07G21700, ONIVA07G21710, ONIVA07G21720,
ONIVA07G21740, ONIVA07G21750, ONIVA07G21760, ONIVA07G21850, ONIVA07G21860, ONIVA07G21920, ONIVA07G21960, ONIVA07G21990, ONIVA07G22010, ONIVA07G22060, ONIVA07G22070, ONIVA07G22090, ONIVA07G22110, ONIVA07G22140, ONIVA07G22150, ONIVA07G22160, ONIVA07G22190, ONIVA07G22220, ONIVA07G22240, ONIVA07G22250, ONIVA07G22300, ONIVA07G22390, ONIVA07G22400, ONIVA07G22410, ONIVA07G22430,
ONIVA07G22450, ONIVA07G22480, ONIVA07G22490, ONIVA07G22500, ONIVA07G22550, ONIVA07G22560, ONIVA07G22570, ONIVA07G22620, ONIVA07G22630, ONIVA07G22650, ONIVA07G22700, ONIVA07G22750, ONIVA07G22770, ONIVA07G22790, ONIVA07G22800, ONIVA07G22820, ONIVA07G22830, ONIVA07G22870, ONIVA07G22880, ONIVA07G22910, ONIVA07G22920, ONIVA07G22990, ONIVA07G23050, ONIVA07G23060, ONIVA07G23070,
ONIVA07G23080, ONIVA07G23090, ONIVA07G23110, ONIVA07G23160, ONIVA07G23180, ONIVA07G23230, ONIVA07G23250, ONIVA07G23260, ONIVA07G23320, ONIVA07G23340, ONIVA07G23350, ONIVA07G23360, ONIVA07G23370, ONIVA07G23400, ONIVA07G23460, ONIVA07G23470, ONIVA07G23520, ONIVA07G23530, ONIVA07G23580, ONIVA07G23610, ONIVA07G23620, ONIVA07G23630, ONIVA07G23690, ONIVA07G23700, ONIVA07G23740,
ONIVA07G23750, ONIVA07G23760, ONIVA07G23810, ONIVA07G23830, ONIVA07G23840, ONIVA07G23850, ONIVA07G23860, ONIVA07G23870, ONIVA07G23880, ONIVA07G23920, ONIVA07G23930, ONIVA07G23940, ONIVA07G23960, ONIVA07G23970, ONIVA07G23980, ONIVA07G24000, ONIVA07G24010, ONIVA07G24020, ONIVA07G24070, ONIVA07G24080, ONIVA07G24110, ONIVA07G24120, ONIVA07G24160, ONIVA07G24170, ONIVA07G24190,
ONIVA07G24200, ONIVA07G24210, ONIVA07G24250, ONIVA07G24330, ONIVA07G24350, ONIVA07G24410, ONIVA07G24430, ONIVA07G24490, ONIVA07G24540, ONIVA07G24550, ONIVA07G24610, ONIVA07G24640, ONIVA07G24660, ONIVA07G24680, ONIVA07G24690, ONIVA07G24700, ONIVA07G24720, ONIVA07G24740, ONIVA07G24760, ONIVA07G24780, ONIVA07G24820, ONIVA07G24850, ONIVA07G24860, ONIVA07G24870, ONIVA07G24890,
ONIVA07G24930, ONIVA07G24940, ONIVA07G24950, ONIVA07G24960, ONIVA07G24970, ONIVA07G25000, ONIVA07G25010, ONIVA07G25020, ONIVA07G25060, ONIVA07G25070, ONIVA07G25110, ONIVA07G25150, ONIVA07G25210, ONIVA07G25250, ONIVA07G25270, ONIVA07G25360, ONIVA07G25420, ONIVA07G25430, ONIVA07G25440, ONIVA07G25460, ONIVA07G25470, ONIVA07G25510, ONIVA07G25520, ONIVA07G25570, ONIVA07G25620,
ONIVA07G25670, ONIVA07G25690, ONIVA07G25730, ONIVA07G25740, ONIVA07G25770, ONIVA07G25840, ONIVA07G25910, ONIVA07G25940, ONIVA07G25960, ONIVA07G25990, ONIVA07G26000, ONIVA07G26090, ONIVA07G26110, ONIVA07G26130, ONIVA07G26170, ONIVA07G26180, ONIVA07G26200, ONIVA07G26230, ONIVA07G26330, ONIVA07G26340, ONIVA07G26370, ONIVA07G26400, ONIVA07G26440, ONIVA07G26570, ONIVA07G26620,
ONIVA07G26650, ONIVA07G26660, ONIVA07G26690, ONIVA07G26710, ONIVA07G26750, ONIVA07G26770, ONIVA07G26790, ONIVA07G26800, ONIVA07G26810, ONIVA07G26840, ONIVA07G26870, ONIVA07G26910, ONIVA07G26940, ONIVA07G26970, ONIVA07G26990, ONIVA07G27000, ONIVA07G27010, ONIVA07G27040, ONIVA07G27050, ONIVA07G27150, ONIVA07G27180, ONIVA07G27200, ONIVA07G27250, ONIVA07G27310, ONIVA08G00050,
ONIVA08G00090, ONIVA08G00100, ONIVA08G00110, ONIVA08G00180, ONIVA08G00230, ONIVA08G00270, ONIVA08G00290, ONIVA08G00360, ONIVA08G00430, ONIVA08G00490, ONIVA08G00500, ONIVA08G00520, ONIVA08G00540, ONIVA08G00550, ONIVA08G00590, ONIVA08G00620, ONIVA08G00650, ONIVA08G00730, ONIVA08G00740, ONIVA08G00750, ONIVA08G00760, ONIVA08G00770, ONIVA08G00840, ONIVA08G00880, ONIVA08G00890,
ONIVA08G00930, ONIVA08G00940, ONIVA08G00950, ONIVA08G00980, ONIVA08G01000, ONIVA08G01020, ONIVA08G01030, ONIVA08G01050, ONIVA08G01060, ONIVA08G01160, ONIVA08G01170, ONIVA08G01200, ONIVA08G01210, ONIVA08G01280, ONIVA08G01290, ONIVA08G01310, ONIVA08G01320, ONIVA08G01330, ONIVA08G01380, ONIVA08G01390, ONIVA08G01420, ONIVA08G01490, ONIVA08G01510, ONIVA08G01520, ONIVA08G01550,
ONIVA08G01570, ONIVA08G01610, ONIVA08G01630, ONIVA08G01650, ONIVA08G01660, ONIVA08G01670, ONIVA08G01690, ONIVA08G01710, ONIVA08G01730, ONIVA08G01740, ONIVA08G01750, ONIVA08G01770, ONIVA08G01790, ONIVA08G01840, ONIVA08G01870, ONIVA08G01900, ONIVA08G01910, ONIVA08G01930, ONIVA08G01990, ONIVA08G02000, ONIVA08G02010, ONIVA08G02050, ONIVA08G02080, ONIVA08G02090, ONIVA08G02110,
ONIVA08G02120, ONIVA08G02150, ONIVA08G02230, ONIVA08G02240, ONIVA08G02260, ONIVA08G02350, ONIVA08G02360, ONIVA08G02380, ONIVA08G02430, ONIVA08G02450, ONIVA08G02540, ONIVA08G02550, ONIVA08G02600, ONIVA08G02610, ONIVA08G02640, ONIVA08G02680, ONIVA08G02690, ONIVA08G02710, ONIVA08G02740, ONIVA08G02770, ONIVA08G02780, ONIVA08G02790, ONIVA08G02800, ONIVA08G02890, ONIVA08G02900,
ONIVA08G02930, ONIVA08G02950, ONIVA08G02970, ONIVA08G03020, ONIVA08G03070, ONIVA08G03140, ONIVA08G03150, ONIVA08G03160, ONIVA08G03180, ONIVA08G03210, ONIVA08G03230, ONIVA08G03240, ONIVA08G03260, ONIVA08G03270, ONIVA08G03280, ONIVA08G03310, ONIVA08G03340, ONIVA08G03350, ONIVA08G03370, ONIVA08G03410, ONIVA08G03430, ONIVA08G03500, ONIVA08G03510, ONIVA08G03520, ONIVA08G03550,
ONIVA08G03560, ONIVA08G03590, ONIVA08G03600, ONIVA08G03610, ONIVA08G03650, ONIVA08G03700, ONIVA08G03720, ONIVA08G03770, ONIVA08G03780, ONIVA08G03800, ONIVA08G03810, ONIVA08G03840, ONIVA08G03860, ONIVA08G03870, ONIVA08G03940, ONIVA08G03960, ONIVA08G03970, ONIVA08G03980, ONIVA08G04000, ONIVA08G04010, ONIVA08G04020, ONIVA08G04040, ONIVA08G04050, ONIVA08G04100, ONIVA08G04120,
ONIVA08G04150, ONIVA08G04160, ONIVA08G04190, ONIVA08G04200, ONIVA08G04210, ONIVA08G04220, ONIVA08G04260, ONIVA08G04340, ONIVA08G04390, ONIVA08G04440, ONIVA08G04450, ONIVA08G04470, ONIVA08G04480, ONIVA08G04500, ONIVA08G04520, ONIVA08G04590, ONIVA08G04610, ONIVA08G04650, ONIVA08G04660, ONIVA08G04670, ONIVA08G04680, ONIVA08G04690, ONIVA08G04760, ONIVA08G04810, ONIVA08G04860,
ONIVA08G04880, ONIVA08G04900, ONIVA08G04930, ONIVA08G04940, ONIVA08G04990, ONIVA08G05030, ONIVA08G05050, ONIVA08G05060, ONIVA08G05070, ONIVA08G05100, ONIVA08G05170, ONIVA08G05200, ONIVA08G05210, ONIVA08G05240, ONIVA08G05260, ONIVA08G05300, ONIVA08G05360, ONIVA08G05400, ONIVA08G05410, ONIVA08G05500, ONIVA08G05610, ONIVA08G05650, ONIVA08G05670, ONIVA08G05740, ONIVA08G05750,
ONIVA08G05820, ONIVA08G05840, ONIVA08G05890, ONIVA08G05940, ONIVA08G05970, ONIVA08G05980, ONIVA08G05990, ONIVA08G06020, ONIVA08G06030, ONIVA08G06170, ONIVA08G06180, ONIVA08G06210, ONIVA08G06230, ONIVA08G06240, ONIVA08G06290, ONIVA08G06320, ONIVA08G06340, ONIVA08G06410, ONIVA08G06480, ONIVA08G06500, ONIVA08G06530, ONIVA08G06540, ONIVA08G06550, ONIVA08G06630, ONIVA08G06640,
ONIVA08G06660, ONIVA08G06690, ONIVA08G06720, ONIVA08G06810, ONIVA08G06840, ONIVA08G06870, ONIVA08G06930, ONIVA08G06960, ONIVA08G07010, ONIVA08G07040, ONIVA08G07050, ONIVA08G07060, ONIVA08G07120, ONIVA08G07160, ONIVA08G07170, ONIVA08G07250, ONIVA08G07300, ONIVA08G07320, ONIVA08G07420, ONIVA08G07430, ONIVA08G07500, ONIVA08G07530, ONIVA08G07550, ONIVA08G07560, ONIVA08G07640,
ONIVA08G07650, ONIVA08G07720, ONIVA08G07790, ONIVA08G07820, ONIVA08G07880, ONIVA08G07890, ONIVA08G07900, ONIVA08G07920, ONIVA08G07970, ONIVA08G07990, ONIVA08G08060, ONIVA08G08120, ONIVA08G08160, ONIVA08G08170, ONIVA08G08180, ONIVA08G08250, ONIVA08G08310, ONIVA08G08340, ONIVA08G08380, ONIVA08G08420, ONIVA08G08460, ONIVA08G08490, ONIVA08G08560, ONIVA08G08570, ONIVA08G08580,
ONIVA08G08610, ONIVA08G08640, ONIVA08G08650, ONIVA08G08660, ONIVA08G08680, ONIVA08G08690, ONIVA08G08720, ONIVA08G08790, ONIVA08G08800, ONIVA08G08820, ONIVA08G08830, ONIVA08G08880, ONIVA08G08890, ONIVA08G08900, ONIVA08G08910, ONIVA08G08990, ONIVA08G09010, ONIVA08G09030, ONIVA08G09060, ONIVA08G09100, ONIVA08G09110, ONIVA08G09120, ONIVA08G09140, ONIVA08G09160, ONIVA08G09180,
ONIVA08G09210, ONIVA08G09220, ONIVA08G09260, ONIVA08G09270, ONIVA08G09290, ONIVA08G09310, ONIVA08G09320, ONIVA08G09340, ONIVA08G09350, ONIVA08G09380, ONIVA08G09390, ONIVA08G09420, ONIVA08G09430, ONIVA08G09530, ONIVA08G09540, ONIVA08G09640, ONIVA08G09650, ONIVA08G09680, ONIVA08G09690, ONIVA08G09700, ONIVA08G09710, ONIVA08G09720, ONIVA08G09740, ONIVA08G09810, ONIVA08G09840

Regulon: ONIVA03G05350 targets
